myo-inositol degradation I in Hypericibacter adhaerens
Subsystem of Hypericibacter-adhaerens (paromita98/RECONSTRUCTION-OF-GENOME-SCALE-METABOLIC-MODEL), a genome-scale metabolic model of Hypericibacter adhaerens. It holds 3 reactions and 1 gene.

- NAD + CoA + 3-Oxopropanoate => CO2 + NADH + Acetyl-CoA in the cytosol. 3-Oxopropanoate:NAD+ oxidoreductase (decarboxylating, CoA-acetylating) (EC 1.2.1.18), encoded by NZ_CP042582_1_1453642_1452203. KEGG R00705; MetaNetX MNXR101665.
- NADP + CoA + 3-Oxopropanoate => CO2 + NADPH + Acetyl-CoA in the cytosol. 3-Oxopropanoate:NADP+ oxidoreductase (decarboxylating, CoA-acetylating) (EC 1.2.1.18), encoded by NZ_CP042582_1_1453642_1452203. KEGG R00706; MetaNetX MNXR106650.
- NADP + CoA + 3-Oxopropanoate <=> H+ + NADPH + Malonyl-CoA in the cytosol. 3-oxopropanoate:NADP+ oxidoreductase (CoA-malonylating) (EC 1.2.1.18), encoded by NZ_CP042582_1_1453642_1452203. KEGG R00740; MetaNetX MNXR106663.